IMP biosynthesis via de novo pathway in Lachancea thermotolerans CBS 6340

Class: Purine metabolism. Proteins placed by automatic annotation (unreviewed entries).

Sub-pathway: IMP from 5-formamido-1-(5-phospho-D-ribosyl)imidazole-4-carboxamide
Step 1 of 1: IMP cyclohydrolase (EC 3.5.4.10); phosphoribosylaminoimidazolecarboxamide formyltransferase (EC 2.1.2.3). Genes: KLTH0E08998g (C5DI18)
  IMP + H2O = 5-formamido-1-(5-phospho-D-ribosyl)imidazole-4-carboxamide [RHEA:18445]
  (6R)-10-formyltetrahydrofolate + 5-amino-1-(5-phospho-beta-D-ribosyl)imidazole-4-carboxamide = 5-formamido-1-(5-phospho-D-ribosyl)imidazole-4-carboxamide + (6S)-5,6,7,8-tetrahydrofolate [RHEA:22192]

Sub-pathway: N(1)-(5-phospho-D-ribosyl)glycinamide from 5-phospho-alpha-D-ribose 1-diphosphate
Step 1 of 2: amidophosphoribosyltransferase (EC 2.4.2.14). Genes: KLTH0B09460g (C5DD99)
  5-phospho-beta-D-ribosylamine + L-glutamate + diphosphate = 5-phospho-alpha-D-ribose 1-diphosphate + L-glutamine + H2O [RHEA:14905]

Sub-pathway: N(2)-formyl-N(1)-(5-phospho-D-ribosyl)glycinamide from N(1)-(5-phospho-D-ribosyl)glycinamide (10-formyl THF route)
Step 1 of 1: phosphoribosylglycinamide formyltransferase 1 (EC 2.1.2.2). Genes: KLTH0G03190g (C5DLT0)
  N(1)-(5-phospho-beta-D-ribosyl)glycinamide + (6R)-10-formyltetrahydrofolate = N(2)-formyl-N(1)-(5-phospho-beta-D-ribosyl)glycinamide + (6S)-5,6,7,8-tetrahydrofolate + H(+) [RHEA:15053]

Sub-pathway: 5-amino-1-(5-phospho-D-ribosyl)imidazole from N(2)-formyl-N(1)-(5-phospho-D-ribosyl)glycinamide
Step 1 of 2: phosphoribosylformylglycinamidine synthase (EC 6.3.5.3). Genes: KLTH0D13332g (C5DF96)
  N(2)-formyl-N(1)-(5-phospho-beta-D-ribosyl)glycinamide + L-glutamine + ATP + H2O = 2-formamido-N(1)-(5-O-phospho-beta-D-ribosyl)acetamidine + L-glutamate + ADP + phosphate + H(+) [RHEA:17129]
Step 2 of 2: phosphoribosylformylglycinamidine cyclo-ligase (EC 6.3.3.1); phosphoribosylamine--glycine ligase (EC 6.3.4.13). Genes: KLTH0G00946g (C5DLI3)
  2-formamido-N(1)-(5-O-phospho-beta-D-ribosyl)acetamidine + ATP = 5-amino-1-(5-phospho-beta-D-ribosyl)imidazole + ADP + phosphate + H(+) [RHEA:23032]
  5-phospho-beta-D-ribosylamine + glycine + ATP = N(1)-(5-phospho-beta-D-ribosyl)glycinamide + ADP + phosphate + H(+) [RHEA:17453]

Sub-pathway: 5-amino-1-(5-phospho-D-ribosyl)imidazole-4-carboxylate from 5-amino-1-(5-phospho-D-ribosyl)imidazole (carboxylase route)
Step 1 of 1: phosphoribosylaminoimidazole carboxylase (EC 4.1.1.21). Genes: KLTH0F15532g (C5DJD4)
  5-amino-1-(5-phospho-D-ribosyl)imidazole-4-carboxylate + H(+) = 5-amino-1-(5-phospho-beta-D-ribosyl)imidazole + CO2 [RHEA:10792]

Sub-pathway: 5-amino-1-(5-phospho-D-ribosyl)imidazole-4-carboxamide from 5-amino-1-(5-phospho-D-ribosyl)imidazole-4-carboxylate
Step 2 of 2: adenylosuccinate lyase (EC 4.3.2.2). Genes: KLTH0A03344g (C5DBK4)
  (2S)-2-[5-amino-1-(5-phospho-beta-D-ribosyl)imidazole-4-carboxamido]succinate = 5-amino-1-(5-phospho-beta-D-ribosyl)imidazole-4-carboxamide + fumarate [RHEA:23920]
  N(6)-(1,2-dicarboxyethyl)-AMP = fumarate + AMP [RHEA:16853]

Not placed at a step:
Other members. Genes: KLTH0E16082g (C5DIY2)
